Organism: Rattus norvegicus (translated from human by orthology)
Evidence: text mining, prediction, high-throughput screens or automatic expansion of pathway diagrams; not curated as such by hand

Text-mined or predicted regulation:
1. Transcription factors without a cited paper, each regulates transcription of [this gene product]: A0A8I5ZMQ8 [ENCODE-proximal, PAZAR, DoRothEA confidence D]; A6IHU9, Mitf [JASPAR, PAZAR, DoRothEA confidence C]; Egr1, Ets1, Foxa1, Gata3, Hnf4a, Runx1, Tfap2c [PAZAR, DoRothEA confidence D]; Hnf4g, Rad21 [ENCODE-proximal]; Rfx1 [ReMap, DoRothEA confidence D]

Target: Ercc4
Identifier: D3ZT95